One subsystem of EMBL GEMs Jeotgalibacillus campisalis SF 57, a genome-scale metabolic model of Jeotgalibacillus campisalis SF 57: 3 reactions and 3 genes.
The model file names no subsystems; reactions are grouped by the subsystem or pathway that their identifiers have in BiGG, VMH, KEGG or MetaCyc, so a group may be only a fragment of its pathway.

1. Betaine-aldehyde dehydrogenase, EC 1.2.1.8
   Betaine aldehyde + H2O + NAD+ -> Glycine betaine + 2 H+ + NADH  (cytosol)
   Genes: WP_041057045.1

2. Glycine-cleavage complex, EC 1.4.4.2
   Glycine + H+ + Lipoylprotein -> CO2 + S Aminomethyldihydrolipoylprotein  (cytosol)
   Genes: WP_041059244.1 and WP_041059247.1

3. Dihydrolipoamide dehydrogenase
   NAD+ + Dihydrolipoyl carrier protein LarG -> H+ + NADH + Lipoyl carrier protein LarG  (cytosol)

Genes: WP_041057045.1, WP_041059244.1, WP_041059247.1

Subsystem: Glycine, serine and threonine metabolism